Limonene and pinene degradation - Mycobacteroides saopaulense
KEGG pathway msao00903
Organism: Mycobacteroides saopaulense (Prokaryotes > Bacteria > Actinomycetota > Mycobacteroides)
Genes are placed on KEGG's reference pathway by orthology. The organism may not use every step.
Class: Metabolism > Metabolism of terpenoids and polyketides

[Reactions]
- (3S,6R)-6-Isopropenyl-3-methyl-2-oxo-oxepanone => (5R)-6-Hydroxy-5-isopropenyl-2-methylhexanoate. (3S,6R)-6-Isopropenyl-3-methyl-2-oxo-oxepanone + H2O <=> (5R)-6-Hydroxy-5-isopropenyl-2-methylhexanoate (R06391, EC 3.1.1.83). Catalysed by epsilon-lactone hydrolase: MYCSP_02005.
- (4R,7R)-4-Isopropenyl-7-methyl-2-oxo-oxepanone => (3R)-6-Hydroxy-3-isopropenyl-heptanoate. (4R,7R)-4-Isopropenyl-7-methyl-2-oxo-oxepanone + H2O <=> (3R)-6-Hydroxy-3-isopropenyl-heptanoate (R06390, EC 3.1.1.83). Catalysed by epsilon-lactone hydrolase: MYCSP_02005.
- Perillyl aldehyde => Perillic acid. Perillyl aldehyde + H2O + NAD+ <=> Perillic acid + NADH + H+ (R06366, EC 1.2.1.3). Catalysed by aldehyde dehydrogenase (NAD+): MYCSP_05380, MYCSP_20905, MYCSP_21480.
- (3S,6S)-6-Isopropenyl-3-methyl-2-oxo-oxepanone => (5S)-6-Hydroxy-5-isopropenyl-2-methylhexanoate. (3S,6S)-6-Isopropenyl-3-methyl-2-oxo-oxepanone + H2O <=> (5S)-6-Hydroxy-5-isopropenyl-2-methylhexanoate (R06393, EC 3.1.1.83). Catalysed by epsilon-lactone hydrolase: MYCSP_02005.
- (4S,7R)-4-Isopropenyl-7-methyl-2-oxo-oxepanone => (3S)-6-Hydroxy-3-isopropenyl-heptanoate. (4S,7R)-4-Isopropenyl-7-methyl-2-oxo-oxepanone + H2O <=> (3S)-6-Hydroxy-3-isopropenyl-heptanoate (R06392, EC 3.1.1.83). Catalysed by epsilon-lactone hydrolase: MYCSP_02005.
- (R)-Limonene => Limonene-1,2-epoxide. (R)-Limonene + NADH + Oxygen + H+ <=> Limonene-1,2-epoxide + NAD+ + H2O (R06398, EC 1.14.13.107). Catalysed by limonene 1,2-monooxygenase: MYCSP_02220.
- Limonene-1,2-epoxide => Limonene-1,2-diol. Limonene-1,2-epoxide + H2O <=> Limonene-1,2-diol (R05784, EC 3.3.2.8). Catalysed by limonene-1,2-epoxide hydrolase: MYCSP_13865, MYCSP_13870, MYCSP_15320.
- (S)-Limonene => (4S)-Limonene-1,2-epoxide. (S)-Limonene + NADH + H+ + Oxygen <=> (4S)-Limonene-1,2-epoxide + NAD+ + H2O (R09385, EC 1.14.13.107). Catalysed by limonene 1,2-monooxygenase: MYCSP_02220.
- (4S)-Limonene-1,2-epoxide => (1R,2R,4S)-Limonene-1,2-diol. (4S)-Limonene-1,2-epoxide + H2O <=> (1R,2R,4S)-Limonene-1,2-diol (R09387, EC 3.3.2.8). Catalysed by limonene-1,2-epoxide hydrolase: MYCSP_13865, MYCSP_13870, MYCSP_15320.
- (S)-Limonene => (4S)-Limonene-1,2-epoxide. (S)-Limonene + NADPH + Oxygen + H+ <=> (4S)-Limonene-1,2-epoxide + NADP+ + H2O (R09389, EC 1.14.13.107). Catalysed by limonene 1,2-monooxygenase: MYCSP_02220.
- (R)-Limonene => Limonene-1,2-epoxide. (R)-Limonene + NADPH + Oxygen + H+ <=> Limonene-1,2-epoxide + NADP+ + H2O (R09393, EC 1.14.13.107). Catalysed by limonene 1,2-monooxygenase: MYCSP_02220.
